L-cysteine biosynthesis in Staphylococcus simiae CCM 7213 = CCUG 51256

Class: Amino-acid biosynthesis. Proteins placed by automatic annotation (unreviewed entries).

Sub-pathway: L-cysteine from L-serine
Step 1 of 2: serine O-acetyltransferase (EC 2.3.1.30). Genes: SS7213T_12182 (G5JLR7)
  L-serine + acetyl-CoA = O-acetyl-L-serine + CoA [RHEA:24560]
Step 2 of 2: cysteine synthase (EC 2.5.1.47). Genes: SS7213T_04610 (G5JHJ1)
  O-acetyl-L-serine + hydrogen sulfide = L-cysteine + acetate [RHEA:14829]
